UDP-alpha-D-glucuronate biosynthesis in Pseudooceanicola nitratireducens

Class: Nucleotide-sugar biosynthesis. Proteins placed by automatic annotation (unreviewed entries).

Sub-pathway: UDP-alpha-D-glucuronate from UDP-alpha-D-glucose
Step 1 of 1: UDP-glucose 6-dehydrogenase (EC 1.1.1.22). Genes: SAMN05421762_3852 (A0A1I1QZV2)
  UDP-alpha-D-glucose + 2 NAD(+) + H2O = UDP-alpha-D-glucuronate + 2 NADH + 3 H(+) [RHEA:23596]
